Organism: Lachancea thermotolerans CBS 6340. Proteins placed by automatic annotation (unreviewed entries).

Sub-pathway: chorismate from D-erythrose 4-phosphate and phosphoenolpyruvate
Step 7 of 7: chorismate synthase (EC 4.2.3.5). Genes: KLTH0F09218g (C5DL16)
  5-O-(1-carboxyvinyl)-3-phosphoshikimate = chorismate + phosphate [RHEA:21020]

Pathway: chorismate biosynthesis (metabolic intermediate biosynthesis) in Lachancea thermotolerans CBS 6340.
